Ubiquinone biosynthesis in Rhizobium favelukesii

Class: Cofactor biosynthesis. Proteins placed by automatic annotation (unreviewed entries).

Member: 4-hydroxybenzoate polyprenyltransferase (EC 2.5.1.39). Genes: ubiA (LPU83_1008, W6R6W5)
  all-trans-octaprenyl diphosphate + 4-hydroxybenzoate = 4-hydroxy-3-(all-trans-octaprenyl)benzoate + diphosphate [RHEA:27782]
Member: 2-methoxy-6-polyprenyl-1,4-benzoquinol methylase (EC 2.1.1.201); demethylmenaquinone methyltransferase (EC 2.1.1.163). Genes: ubiE (LPU83_0436, W6R580)
  a 2-methoxy-6-(all-trans-polyprenyl)benzene-1,4-diol + S-adenosyl-L-methionine = a 5-methoxy-2-methyl-3-(all-trans-polyprenyl)benzene-1,4-diol + S-adenosyl-L-homocysteine + H(+) [RHEA:28286]
  a 2-demethylmenaquinol + S-adenosyl-L-methionine = a menaquinol + S-adenosyl-L-homocysteine + H(+) [RHEA:42640]
Member: 3-demethylubiquinol 3-O-methyltransferase (EC 2.1.1.64); 2-polyprenyl-6-hydroxyphenol methylase (EC 2.1.1.222). Genes: ubiG1 (LPU83_3772, W6RGE8)
  a 3-demethylubiquinol + S-adenosyl-L-methionine = a ubiquinol + S-adenosyl-L-homocysteine + H(+) [RHEA:44380]
  a 3-(all-trans-polyprenyl)benzene-1,2-diol + S-adenosyl-L-methionine = a 2-methoxy-6-(all-trans-polyprenyl)phenol + S-adenosyl-L-homocysteine + H(+) [RHEA:31411]
Other members. Genes: ubiF (LPU83_2530, G3GMT2), ubiB (LPU83_0435, W6RBN9), LPU83_4007 (W6RL37)
